Organism: Populus trichocarpa
Source: PlantRegMap
Method: promoter motif matches that lie in conserved elements or pass the FunTFBS conservation filter

Targets with a functional binding site (FunTFBS) (37):
Potri.006G067500, Potri.015G140000, Potri.001G075800, Potri.013G027700, Potri.013G093100, Potri.T061100, Potri.001G006700, Potri.006G097100, Potri.001G380900, Potri.001G364600, Potri.T007700, Potri.001G437800, Potri.006G207400, Potri.006G090800, Potri.003G188500, Potri.002G072200, Potri.014G117600, Potri.014G106300, Potri.001G052800, Potri.004G128500, Potri.006G183600, Potri.001G326300, Potri.015G122500, Potri.008G040700, Potri.006G018800,
Potri.T012800, Potri.001G363600, Potri.001G036900, Potri.008G194900, Potri.003G091800, Potri.005G016900, Potri.010G206400, Potri.017G031400, Potri.012G084200, Potri.005G257800, Potri.006G076900, Potri.006G097000

Targets with a motif in a conserved element (158):
Potri.018G005200, Potri.010G090500, Potri.005G032600, Potri.015G136100, Potri.015G100800, Potri.014G118200, Potri.004G004700, Potri.009G010200, Potri.008G050500, Potri.005G150800, Potri.014G090700, Potri.001G027900, Potri.006G192100, Potri.014G055100, Potri.006G027000, Potri.005G095000, Potri.006G276100, Potri.009G131900, Potri.012G123700, Potri.006G244000, Potri.003G031700, Potri.002G080200, Potri.009G142900, Potri.008G038900, Potri.001G457400,
Potri.009G089800, Potri.002G230200, Potri.001G114200, Potri.001G249900, Potri.006G033300, Potri.002G107000, Potri.014G010300, Potri.018G022000, Potri.008G048300, Potri.005G162100, Potri.001G043600, Potri.010G212800, Potri.002G086300, Potri.014G009500, Potri.018G146100, Potri.007G082800, Potri.008G038200, Potri.006G219300, Potri.017G047400, Potri.016G018200, Potri.003G175500, Potri.014G031300, Potri.002G081000, Potri.007G095800, Potri.014G114700,
Potri.012G034900, Potri.010G005700, Potri.012G095300, Potri.009G056300, Potri.014G167100, Potri.006G277000, Potri.001G115600, Potri.007G075200, Potri.013G030200, Potri.010G225300, Potri.002G115100, Potri.006G189400, Potri.013G030000, Potri.002G164500, Potri.006G229300, Potri.003G205400, Potri.013G034500, Potri.008G111000, Potri.013G085200, Potri.001G163100, Potri.009G091700, Potri.014G035100, Potri.011G131900, Potri.013G066600, Potri.016G065000,
Potri.001G114500, Potri.T020700, Potri.002G233800, Potri.006G083900, Potri.011G061400, Potri.007G045900, Potri.013G058000, Potri.018G059000, Potri.008G091700, Potri.004G235700, Potri.006G126800, Potri.004G218900, Potri.005G017600, Potri.003G200800, Potri.006G101900, Potri.013G158600, Potri.014G082200, Potri.014G031100, Potri.010G166700, Potri.013G073500, Potri.005G056900, Potri.002G149300, Potri.007G008200, Potri.001G416300, Potri.004G158400,
Potri.001G131100, Potri.T132400, Potri.008G215600, Potri.001G445200, Potri.013G023500, Potri.002G164900, Potri.007G035900, Potri.003G041500, Potri.018G092100, Potri.013G050100, Potri.005G017500, Potri.001G471900, Potri.001G072800, Potri.009G011100, Potri.008G181800, Potri.002G250100, Potri.013G083400, Potri.007G075700, Potri.008G156700, Potri.014G020100, Potri.016G006800, Potri.002G146400, Potri.006G151300, Potri.001G362500, Potri.001G122500,
Potri.002G087000, Potri.T161300, Potri.001G324700, Potri.003G078400, Potri.003G161900, Potri.014G104800, Potri.010G163200, Potri.009G136300, Potri.016G091100, Potri.013G110700, Potri.008G018100, Potri.015G136200, Potri.007G001900, Potri.006G167200, Potri.005G071400, Potri.017G065900, Potri.001G023100, Potri.012G073400, Potri.006G131000, Potri.007G113700, Potri.009G098700, Potri.013G157900, Potri.001G304800, Potri.019G043900, Potri.002G127100,
Potri.015G026300, Potri.004G004600, Potri.007G072400, Potri.016G086400, Potri.004G057100, Potri.001G201800, Potri.006G037600, Potri.007G106100

Regulon: Potri.001G336700 targets
